One subsystem of EMBL GEMs Nioella sediminis JS7 11, a genome-scale metabolic model of Nioella sediminis JS7 11: 3 reactions.
The model file names no subsystems; reactions are grouped by the subsystem or pathway that their identifiers have in BiGG, VMH, KEGG or MetaCyc, so a group may be only a fragment of its pathway.

1. D-galactarte transport via proton symport, reversible
   D-Galactarate [extracellular space] + H+ [extracellular space] <-> D-Galactarate [cytosol] + H+ [cytosol]

2. 3-hydroxycinnamic acid transport via proton symport, reversible
   3-hydroxycinnamic acid [extracellular space] + H+ [extracellular space] <-> 3-hydroxycinnamic acid [cytosol] + H+ [cytosol]

3. 3-(3-hydroxyphenyl)propionate transport via proton symport, reversible
   3-(3-hydroxy-phenyl)propionate [extracellular space] + H+ [extracellular space] <-> 3-(3-hydroxy-phenyl)propionate [cytosol] + H+ [cytosol]

Subsystem: Putative Transporters